A KEGG organism pathway
Organism: Coccomyxa subellipsoidea (Eukaryotes > Plants > Green algae > Trebouxiophyceae)
Genes are placed on KEGG's reference pathway by orthology. The organism may not use every step.

Reaction sequence 1 (genes listed for only part of it):
1. Pyruvate => (R)-2-Methylmalate. Reaction R07399. No gene is listed for this step.
2. (R)-2-Methylmalate <=> 2-Methylmaleate. (R)-2-Methylmalate <=> 2-Methylmaleate + H2O (R03896, EC 4.2.1.35). Catalysed by 3-isopropylmalate/(R)-2-methylmalate dehydratase large subunit: COCSUDRAFT_32663; 3-isopropylmalate/(R)-2-methylmalate dehydratase small subunit: COCSUDRAFT_11411.
3. 2-Methylmaleate <=> D-erythro-3-Methylmalate. 2-Methylmaleate + H2O <=> D-erythro-3-Methylmalate (R03898, EC 4.2.1.35). Catalysed by 3-isopropylmalate/(R)-2-methylmalate dehydratase large subunit: COCSUDRAFT_32663; 3-isopropylmalate/(R)-2-methylmalate dehydratase small subunit: COCSUDRAFT_11411.
4. D-erythro-3-Methylmalate <=> 2-Oxobutanoate. 2-Oxobutanoate + CO2 + NADH + H+ <=> D-erythro-3-Methylmalate + NAD+ (R00994, EC 1.1.1.85). Catalysed by 3-isopropylmalate dehydrogenase: COCSUDRAFT_54299.

Further reactions:
  Pyruvate => (S)-2-Acetolactate. (S)-2-Acetolactate + CO2 <=> 2 Pyruvate (R00226, EC 2.2.1.6). Catalysed by acetolactate synthase I/II/III large subunit: COCSUDRAFT_37553; acetolactate synthase I/III small subunit: COCSUDRAFT_65817.

This pathway is C5-Branched dibasic acid metabolism - Coccomyxa subellipsoidea.
KEGG pathway csl00660
Class: Metabolism > Carbohydrate metabolism
